# Multi-process regulation > Programmed Cell Death (PCD) system > vacuole-mediated cell death > metacaspase-like regulator (MCP1)

Organism: Marchantia polymorpha
Source: MapMan bin assignment (MapMan store resource 538)

Genes assigned to this bin (1):
- mapoly0051s0042

Identifier: 27.2.11.2
Parent bin: Multi-process regulation > Programmed Cell Death (PCD) system > vacuole-mediated cell death
